A KEGG organism pathway
Organism: Nyctereutes procyonoides (raccoon dog) (Eukaryotes > Animals > Mammals > Carnivora)
Derived from the reference map by orthology, which does not show that the pathway is active here.

Reaction sequence 1
Step 1: [Protein]-L-serine => (Xyl)1 (Ser)1. UDP-D-xylose + [Protein]-L-serine <=> UDP + G00154 (R05925, EC 2.4.2.26). Catalysed by protein xylosyltransferase: XYLT2 (129515562), XYLT1 (129519708).
Step 2: (Xyl)1 (Ser)1 => (Gal)1 (Xyl)1 (Ser)1. UDP-D-galactose + G00154 <=> UDP + G00155 (R05926, EC 2.4.1.133). Catalysed by xylosylprotein 4-beta-galactosyltransferase: B4GALT7 (129495142).
Step 3: (Gal)1 (Xyl)1 (Ser)1 => (Gal)2 (Xyl)1 (Ser)1. UDP-D-galactose + G00155 <=> UDP + G00156 (R05927, EC 2.4.1.134). Catalysed by galactosylxylosylprotein 3-beta-galactosyltransferase: B3GALT6 (129496555).
Step 4: (Gal)2 (Xyl)1 (Ser)1 => (Gal)2 (GlcA)1 (Xyl)1 (Ser)1. UDP-D-glucuronate + G00156 <=> UDP + G00157 (R05928, EC 2.4.1.135). Catalysed by galactosylgalactosylxylosylprotein 3-beta-glucuronosyltransferase 3: B3GAT3 (129503214).

Reaction sequence 2
Step 1: (Gal)2 (GlcA)1 (Xyl)1 (Ser)1 => (Gal)2 (GlcA)1 (GlcNAc)1 (Xyl)1 (Ser)1. UDP-N-acetyl-D-glucosamine + G00157 <=> UDP + G00162 (R05930, EC 2.4.1.223). Catalysed by alpha-1,4-N-acetylglucosaminyltransferase EXTL2: EXTL2 (129519724); alpha-1,4-N-acetylglucosaminyltransferase EXTL3: EXTL3 (129523428).
Step 2: (Gal)2 (GlcA)1 (GlcNAc)1 (Xyl)1 (Ser)1 => (Gal)2 (GlcA)2 (GlcNAc)1 (Xyl)1 (Ser)1. UDP-D-glucuronate + G00162 <=> UDP + G00163 (R05935, EC 2.4.1.225). Catalysed by glucuronyl/N-acetylglucosaminyl transferase EXT1: EXT1 (129502436); glucuronyl/N-acetylglucosaminyl transferase EXT2: EXT2 (129501308).
Step 3: (Gal)2 (GlcA)2 (GlcNAc)1 (Xyl)1 (Ser)1 => (Gal)2 (GlcA)2 (GlcNAc)2 (Xyl)1 (Ser)1. UDP-N-acetyl-D-glucosamine + G00163 <=> UDP + G00164 (R05936, EC 2.4.1.224). Catalysed by alpha-1,4-N-acetylglucosaminyltransferase EXTL1: EXTL1 (129514172); alpha-1,4-N-acetylglucosaminyltransferase EXTL3: EXTL3.

Further reactions
  G00164 + UDP-D-glucuronate <=> G00165 + UDP (R10138, EC 2.4.1.225). Catalysed by glucuronyl/N-acetylglucosaminyl transferase EXT1: EXT1; glucuronyl/N-acetylglucosaminyl transferase EXT2: EXT2.
  G00165 + UDP-N-acetyl-D-glucosamine <=> G13062 + UDP (R10139, EC 2.4.1.224). Catalysed by glucuronyl/N-acetylglucosaminyl transferase EXT1: EXT1; glucuronyl/N-acetylglucosaminyl transferase EXT2: EXT2.

Other genes on the map
  HS3ST1 (129510101): [heparan sulfate]-glucosamine 3-sulfotransferase 1 [K01024; EC 2.8.2.23]
  GLCE (129506383): heparosan-N-sulfate-glucuronate 5-epimerase [K01793; EC 5.1.3.17]
  HS2ST1 (129520108): heparan sulfate 2-O-sulfotransferase HS2ST1 [K02513; EC 2.8.2.-]
  HS6ST1 (129503939): heparan sulfate 6-O-sulfotransferase HS6ST1 [K02514; EC 2.8.2.-]
  NDST1 (129509359): heparan sulfate N-deacetylase/N-sulfotransferase NDST1 [K02576; EC 3.5.1.-, 2.8.2.8]
  NDST2 (129509475): heparan sulfate N-deacetylase/N-sulfotransferase NDST2 [K02577; EC 3.5.1.-, 2.8.2.8]
  129521110: heparan sulfate N-deacetylase/N-sulfotransferase NDST3 [K02578; EC 3.5.1.-, 2.8.2.8]
  129521227: heparan sulfate N-deacetylase/N-sulfotransferase NDST4 [K02579; EC 3.5.1.-, 2.8.2.8]
  HS3ST2 (129519157): [heparan sulfate]-glucosamine 3-sulfotransferase 2 [K07808; EC 2.8.2.29]
  HS3ST3A1 (129497307): [heparan sulfate]-glucosamine 3-sulfotransferase 3 [K07809; EC 2.8.2.30]
  HS3ST3B1 (129497850): [heparan sulfate]-glucosamine 3-sulfotransferase 3 [K07809; EC 2.8.2.30]
  HS6ST2 (129518292): heparan sulfate 6-O-sulfotransferase HS6ST2 [K08102; EC 2.8.2.-]
  HS6ST3 (129516291): heparan sulfate 6-O-sulfotransferase HS6ST3 [K08103; EC 2.8.2.-]
  HS3ST5 (129512839): [heparan sulfate]-glucosamine 3-sulfotransferase 5 [K08104; EC 2.8.2.23]

Name of this pathway: Glycosaminoglycan biosynthesis - heparan sulfate / heparin - Nyctereutes procyonoides (raccoon dog)
KEGG pathway npo00534
Class: Metabolism > Glycan biosynthesis and metabolism

Heparan sulfate (HS) and heparin (Hep) are glycosaminoglycans with repeating disaccharide units that consist of alternating residues of alpha-D-glucosamine (GlcN) and uronic acid, the latter being either beta-D-glucuronic acid (GlcA) or alpha-L-iduronic acid (IdoA). In these sugar residues, sulfation modification may be performed at various positions. Structural studies show that Hep possesses a higher degree of sulfation than HS. The biosynthesis of HS/Hep occurs with the addition of the first GlcNAc residue by EXTL3 glycosyltransferase after completion of tetrasaccharide linkage region attached to serine residue of a core protein. The chain polymeraization is then catalyzed by EXT1 and EXT2 transferases. As the chain polymerizes, HS/Hep undergoes a series of modification reactions including N-deacetylation, N-sulfation, epimerization, and subsequently O-sulfation. As final products of biosynthesis, HS is present in the form of hepran sulfate proteoglycan (HSPG) whereas Hep exists as a sugar chain without a core protein. The proteoglycan families with HS, as well as CS (chondroitin sulfate), DS (dermatan sulfate), and KS (keratan sulfate), are composed of two main types depending on the subcellular locations: cell membrane and extracellular matrix. HS/Hep has been shown to bind to a variety of molecules, such as growth factors, chemokines, morphogens, and extracellular matrix components.

Modules complete in this genome
  Glycosaminoglycan biosynthesis, linkage tetrasaccharide (M00057)
  Glycosaminoglycan biosynthesis, heparan sulfate backbone (M00059)
